CDP-diacylglycerol biosynthesis in Gordonia spumicola

Class: Phospholipid metabolism. Proteins placed by automatic annotation (unreviewed entries).

Sub-pathway: CDP-diacylglycerol from sn-glycerol 3-phosphate
Step 3 of 3: phosphatidate cytidylyltransferase (EC 2.7.7.41). Genes: cdsA (nbrc107696_29150, A0A7I9VAV5)
  a 1,2-diacyl-sn-glycero-3-phosphate + CTP + H(+) = a CDP-1,2-diacyl-sn-glycerol + diphosphate [RHEA:16229]
